MapMan bin: Secondary metabolism > terpenoids > mevalonate pathway > mevalonate kinase
Species: Citrus clementina
Database: MapMan bin assignment (PLAZA 5.0)
Identifier: 9.1.1.4
Parent bin: Secondary metabolism > terpenoids > mevalonate pathway

Genes assigned to this bin (1):
- LOC18042386 (mevalonate kinase)
